IMP biosynthesis via salvage pathway in Streptomyces melanosporofaciens

Class: Purine metabolism. Proteins placed by automatic annotation (unreviewed entries).

Sub-pathway: IMP from hypoxanthine
Step 1 of 1: hypoxanthine phosphoribosyltransferase (EC 2.4.2.8). Genes: SAMN04490356_3098 (A0A1H4Q6R4)
  GMP + diphosphate = guanine + 5-phospho-alpha-D-ribose 1-diphosphate [RHEA:25424]
  IMP + diphosphate = hypoxanthine + 5-phospho-alpha-D-ribose 1-diphosphate [RHEA:17973]
